Cell wall organisation > cell wall proteins > hydroxyproline-rich glycoprotein activities > extensin activities > extensin glycosylation > extensin beta-1,2-arabinosyltransferase
Tarenaya hassleriana, MapMan bin assignment (PLAZA 5.0)

Identifier: 21.4.1.3.3.2
Parent bin: Cell wall organisation > cell wall proteins > hydroxyproline-rich glycoprotein activities > extensin activities > extensin glycosylation

Genes assigned to this bin (2):
- THA.LOC104806383
- THA.LOC104809052
